Histidine metabolism - Caulobacter flavus
KEGG pathway cfh00340
Organism: Caulobacter flavus (Prokaryotes > Bacteria > Alphaproteobacteria > Caulobacter)
The steps and any description are KEGG's general ones. This genome's genes are matched to them by orthology.
Class: Metabolism > Amino acid metabolism

Histidine degradation, histidine => N-formiminoglutamate => glutamate (module M00045, complete in this genome)
Step 1: L-Histidine => Urocanate. L-Histidine <=> Urocanate + Ammonia (R01168, EC 4.3.1.3). Catalysed by histidine ammonia-lyase: hutH (C1707_12395).
Step 2: Urocanate => 4-Imidazolone-5-propanoate. 4-Imidazolone-5-propanoate <=> Urocanate + H2O (R02914, EC 4.2.1.49). Catalysed by urocanate hydratase: C1707_12385.
Step 3: 4-Imidazolone-5-propanoate => N-Formimino-L-glutamate. 4-Imidazolone-5-propanoate + H2O <=> N-Formimino-L-glutamate (R02288, EC 3.5.2.7). Catalysed by imidazolonepropionase: C1707_12400.
Step 4: N-Formimino-L-glutamate => N-Formyl-L-glutamate. N-Formimino-L-glutamate + H2O <=> N-Formyl-L-glutamate + Ammonia (R02286, EC 3.5.3.13). Catalysed by formimidoylglutamate deiminase: C1707_12405.
Step 5: N-Formyl-L-glutamate => L-Glutamate. N-Formyl-L-glutamate + H2O <=> Formate + L-Glutamate (R00525, EC 3.5.1.68). Catalysed by N-formylglutamate deformylase: hutG (C1707_12390).

Histidine biosynthesis, PRPP => histidine (module M00026, partly present)
Step 1: 5-Phospho-alpha-D-ribose 1-diphosphate <=> 1-(5-Phospho-D-ribosyl)-ATP. 1-(5-Phospho-D-ribosyl)-ATP + Diphosphate <=> ATP + 5-Phospho-alpha-D-ribose 1-diphosphate (R01071, EC 2.4.2.17). Catalysed by ATP phosphoribosyltransferase: C1707_06805; ATP phosphoribosyltransferase regulatory subunit: C1707_06800.
Step 2: 1-(5-Phospho-D-ribosyl)-ATP => Phosphoribosyl-AMP. 1-(5-Phospho-D-ribosyl)-ATP + H2O <=> Phosphoribosyl-AMP + Diphosphate (R04035, EC 3.6.1.31). Catalysed by phosphoribosyl-ATP pyrophosphohydrolase: C1707_06020.
Step 3: Phosphoribosyl-AMP => 5-(5-Phospho-D-ribosylaminoformimino)-1-(5-phosphoribosyl)-imidazole-4-carboxamide. Phosphoribosyl-AMP + H2O <=> 5-(5-Phospho-D-ribosylaminoformimino)-1-(5-phosphoribosyl)-imidazole-4-carboxamide (R04037, EC 3.5.4.19). Catalysed by phosphoribosyl-AMP cyclohydrolase: C1707_04610.
Step 4: 5-(5-Phospho-D-ribosylaminoformimino)-1-(5-phosphoribosyl)-imidazole-4-carboxamide <=> N-(5'-Phospho-D-1'-ribulosylformimino)-5-amino-1-(5''-phospho-D-ribosyl)-4-imidazolecarboxamide (R04640, EC 5.3.1.16). Catalysed by phosphoribosylformimino-5-aminoimidazole carboxamide ribotide isomerase: hisA (C1707_06010).
Step 5: N-(5'-Phospho-D-1'-ribulosylformimino)-5-amino-1-(5''-phospho-D-ribosyl)-4-imidazolecarboxamide => D-erythro-1-(Imidazol-4-yl)glycerol 3-phosphate. N-(5'-Phospho-D-1'-ribulosylformimino)-5-amino-1-(5''-phospho-D-ribosyl)-4-imidazolecarboxamide + L-Glutamine <=> D-erythro-1-(Imidazol-4-yl)glycerol 3-phosphate + 1-(5'-Phosphoribosyl)-5-amino-4-imidazolecarboxamide + L-Glutamate (R04558, EC 4.3.2.10). Catalysed by imidazole glycerol-phosphate synthase subunit HisF: C1707_06015; imidazole glycerol-phosphate synthase subunit HisH: C1707_06005.
Step 6: D-erythro-1-(Imidazol-4-yl)glycerol 3-phosphate => 3-(Imidazol-4-yl)-2-oxopropyl phosphate. D-erythro-1-(Imidazol-4-yl)glycerol 3-phosphate <=> 3-(Imidazol-4-yl)-2-oxopropyl phosphate + H2O (R03457, EC 4.2.1.19). Catalysed by imidazoleglycerol-phosphate dehydratase: C1707_06000.
Step 7: 3-(Imidazol-4-yl)-2-oxopropyl phosphate <=> L-Histidinol phosphate. L-Histidinol phosphate + 2-Oxoglutarate <=> 3-(Imidazol-4-yl)-2-oxopropyl phosphate + L-Glutamate (R03243, EC 2.6.1.9). Catalysed by histidinol-phosphate aminotransferase: C1707_12045, hisC (C1707_13365).
Step 8: L-Histidinol phosphate => L-Histidinol. Reaction R03013. No gene is listed for this step.
Step 9: L-Histidinol => L-Histidinal. L-Histidinol + NAD+ <=> L-Histidinal + NADH + H+ (R03012, EC 1.1.1.23). Catalysed by histidinol dehydrogenase: hisD (C1707_24890).
Step 10: L-Histidinal => L-Histidine. L-Histidinal + H2O + NAD+ <=> L-Histidine + NADH + H+ (R01163, EC 1.1.1.23). Catalysed by histidinol dehydrogenase: hisD.

Further reactions
  L-Glutamate + L-Cysteine => gamma-L-Glutamyl-L-cysteine. ATP + L-Glutamate + L-Cysteine <=> ADP + Orthophosphate + gamma-L-Glutamyl-L-cysteine (R00894, EC 6.3.2.2). Catalysed by glutamate---cysteine ligase: C1707_07480.
  Imidazole-4-acetaldehyde => Imidazole-4-acetate. Imidazole-4-acetaldehyde + NAD+ + H2O <=> Imidazole-4-acetate + NADH + H+ (R04065, EC 1.2.1.3). Catalysed by aldehyde dehydrogenase (NAD+): C1707_02745.
  N-Methylhistamine => Methylimidazole acetaldehyde. N-Methylhistamine + H2O + Oxygen <=> Methylimidazole acetaldehyde + Ammonia + Hydrogen peroxide (R04674, EC 1.4.3.4). Catalysed by monoamine oxidase: C1707_11275, C1707_12185, C1707_15870.

Compounds on the reference map, across all species
L-Glutamate; 2-Oxoglutarate; L-Aspartate; 5-Phospho-alpha-D-ribose 1-diphosphate; L-Histidine; Carnosine; Histamine; N-Formimino-L-glutamate; Urocanate; L-Histidinol; N-Formyl-L-aspartate; N-Formyl-L-glutamate; L-Histidinol phosphate; N(pi)-Methyl-L-histidine; beta-Alanyl-N(pi)-methyl-L-histidine; 3-(Imidazol-4-yl)-2-oxopropyl phosphate; L-Histidinal; 1-(5-Phospho-D-ribosyl)-ATP; Phosphoribosyl-AMP; Imidazole-4-acetate; Imidazol-5-yl-pyruvate; N-Formimino-L-aspartate; 4-Imidazolone-5-propanoate; 1-(5-Phosphoribosyl)imidazole-4-acetate; D-erythro-1-(Imidazol-4-yl)glycerol 3-phosphate; 1-(5'-Phosphoribosyl)-5-amino-4-imidazolecarboxamide; 5-(5-Phospho-D-ribosylaminoformimino)-1-(5-phosphoribosyl)-imidazole-4-carboxamide; N-(5'-Phospho-D-1'-ribulosylformimino)-5-amino-1-(5''-phospho-D-ribosyl)-4-imidazolecarboxamide; N-Methylhistamine; Imidazole-4-acetaldehyde; (1-Ribosylimidazole)-4-acetate; 4-Imidazolone-5-acetate; 4-(beta-Acetylaminoethyl)imidazole; Hydantoin-5-propionate; Imidazole lactate; Ergothioneine; Thiourocanic acid; 4-Oxoglutaramate; Hercynine; Methylimidazole acetaldehyde; Methylimidazoleacetic acid; N-Carbamyl-L-glutamate; Isoglutamine; Formylisoglutamine; Dihydrourocanate; S-(Hercyn-2-yl)-L-cysteine S-oxide; gamma-L-Glutamyl-S-(hercyn-2-yl)-L-cysteine S-oxide

Modules complete in this genome
  Histidine degradation, histidine => N-formiminoglutamate => glutamate (M00045)

Related pathways
  Pentose phosphate pathway; Purine metabolism; Alanine, aspartate and glutamate metabolism
